# Ribosome - Treponema rectale
KEGG pathway trc03010
Organism: Treponema rectale (Prokaryotes > Bacteria > Spirochaetota > Treponema)
Genes are placed on KEGG's reference pathway by orthology. The organism may not use every step.
Class: Genetic Information Processing > Translation

Genes:
- DYE49_01305: 16S ribosomal RNA [K01977]
- DYE49_04525: 16S ribosomal RNA [K01977]
- DYE49_04530: 16S ribosomal RNA [K01977]
- DYE49_09670: 16S ribosomal RNA [K01977]
- DYE49_09690: 16S ribosomal RNA [K01977]
- DYE49_01310: 23S ribosomal RNA [K01980]
- DYE49_04520: 23S ribosomal RNA [K01980]
- DYE49_04540: 23S ribosomal RNA [K01980]
- DYE49_09660: 23S ribosomal RNA [K01980]
- DYE49_09680: 23S ribosomal RNA [K01980]
- rrf (DYE49_09650): 5S ribosomal RNA [K01985]
- rpsA (DYE49_06920): 30S ribosomal protein S1 [K02945]
- rpsB (DYE49_01820): 30S ribosomal protein S2 [K02967]
- rpsB (DYE49_05620): 30S ribosomal protein S2 [K02967]
- DYE49_03500: 30S ribosomal protein S3 [K02982]
- DYE49_04100: 30S ribosomal protein S4 [K02986]
- DYE49_05840: 30S ribosomal protein S4 [K02986]
- DYE49_03555: 30S ribosomal protein S5 [K02988]
- rpsF (DYE49_05455): 30S ribosomal protein S6 [K02990]
- DYE49_03540: 30S ribosomal protein S8 [K02994]
- DYE49_03465: 30S ribosomal protein S10 [K02946]
- DYE49_03595: 30S ribosomal protein S11 [K02948]
- DYE49_03590: 30S ribosomal protein S13 [K02952]
- DYE49_03535: type Z 30S ribosomal protein S14 [K02954]
- DYE49_00930: 30S ribosomal protein S15 [K02956]
- rpsP (DYE49_01395): 30S ribosomal protein S16 [K02959]
- DYE49_08655: 30S ribosomal protein S16 [K02959]
- DYE49_03515: 30S ribosomal protein S17 [K02961]
- rpsR (DYE49_05465): 30S ribosomal protein S18 [K02963]
- DYE49_03490: 30S ribosomal protein S19 [K02965]
- rpsT (DYE49_03145): 30S ribosomal protein S20 [K02968]
- DYE49_06605: 30S ribosomal protein S20 [K02968]
- DYE49_03040: 30S ribosomal protein S21 [K02970]
- DYE49_01410: 50S ribosomal protein L1 [K02863]
- DYE49_03485: 50S ribosomal protein L2 [K02886]
- DYE49_03470: 50S ribosomal protein L3 [K02906]
- DYE49_03475: 50S ribosomal protein L4 [K02926]
- DYE49_03530: 50S ribosomal protein L5 [K02931]
- DYE49_03545: 50S ribosomal protein L6 [K02933]
- rplI (DYE49_02845): 50S ribosomal protein L9 [K02939]
- DYE49_05470: 50S ribosomal protein L9 [K02939]
- DYE49_01415: 50S ribosomal protein L10 [K02864]
- DYE49_01405: 50S ribosomal protein L11 [K02867]
- DYE49_01420: 50S ribosomal protein L7/L12 [K02935]
- DYE49_03520: 50S ribosomal protein L14 [K02874]
- DYE49_03560: 50S ribosomal protein L15 [K02876]
- DYE49_03505: 50S ribosomal protein L16 [K02878]
- DYE49_03605: 50S ribosomal protein L17 [K02879]
- DYE49_03550: 50S ribosomal protein L18 [K02881]
- DYE49_01400: 50S ribosomal protein L19 [K02884]
- rplS (DYE49_08675): 50S ribosomal protein L19 [K02884]
- rplT (DYE49_07505): 50S ribosomal protein L20 [K02887]
- rplU (DYE49_04510): 50S ribosomal protein L21 [K02888]
- rplU (DYE49_07945): 50S ribosomal protein L21 [K02888]
- DYE49_03495: 50S ribosomal protein L22 [K02890]
- DYE49_03480: 50S ribosomal protein L23 [K02892]
- DYE49_03525: 50S ribosomal protein L24 [K02895]
- DYE49_07890: 50S ribosomal protein L25 [K02897]
- DYE49_04500: 50S ribosomal protein L27 [K02899]
- DYE49_07935: 50S ribosomal protein L27 [K02899]
- rpmB (DYE49_02060): 50S ribosomal protein L28 [K02902]
- rpmB (DYE49_09715): 50S ribosomal protein L28 [K02902]
- DYE49_03510: 50S ribosomal protein L29 [K02904]
- DYE49_06540: 50S ribosomal protein L31 [K02909]
- DYE49_02015: 50S ribosomal protein L32 [K02911]
- rpmF (DYE49_05650): 50S ribosomal protein L32 [K02911]
- rpmG (DYE49_04310): 50S ribosomal protein L33 [K02913]
- DYE49_07500: 50S ribosomal protein L35 [K02916]
- DYE49_03585: 50S ribosomal protein L36 [K02919]
